One subsystem of Path2Models BMID000000140280, a genome-scale metabolic model of Mycobacterium intracellulare MOTT-64: 4 reactions and 2 genes.
The model assigns no subsystems; reactions are grouped by the KEGG pathway of their KEGG reaction, so a group may be only a fragment of its pathway. Arrows are two-way because the pipeline did not curate directions.

1. Donor:hydrogen-peroxide oxidoreductase, EC 1.11.1.21, 1.11.1.7
   4-hydroxycinnamyl alcohol ⇌ p-hydroxyphenyl lignin  (intracellular)
   Genes: katG
   KEGG R04007

2. Donor:hydrogen-peroxide oxidoreductase, EC 1.11.1.21, 1.11.1.7
   coniferol ⇌ guaiacyl lignin  (intracellular)
   Genes: katG
   KEGG R02596

3. Donor:hydrogen-peroxide oxidoreductase, EC 1.11.1.21, 1.11.1.7
   sinapyl alcohol ⇌ syringal lignin  (intracellular)
   Genes: katG
   KEGG R03919

4. beta-D-Glucosyl-2-coumarinate glucohydrolase, EC 3.2.1.21
   H2O + cis-beta-D-glucosyl-2-hydroxycinnamate ⇌ cis-2-coumarate + D-glucopyranose  (intracellular)
   Genes: OCQ_RS24395
   KEGG R04998

Subsystem: Phenylpropanoid biosynthesis